9940 (GEMsforTrophicLevels): Peptide metabolism
Organism: Ovis aries
242 reactions.

1. Metabolism (Formation/Degradation) of AlaArgCys (ALAARGCYSr)
   2 H2O + Alanyl-Arginyl-Cysteine <=> alanine + arginine + cysteine  (cytosol)

2. Metabolism (Formation/Degradation) of AlaArgGly (ALAARGGLYr)
   2 H2O + Alanyl-Arginyl-Glycine <=> alanine + arginine + glycine  (cytosol)

3. Metabolism (Formation/Degradation) of AlaAsnLeu (ALAASNLEUr)
   2 H2O + Alanyl-Asparaginyl-Leucine <=> alanine + asparagine + leucine  (cytosol)

4. Metabolism (Formation/Degradation) of AlaGlyLys (ALAGLYLYSr)
   2 H2O + Alanyl-Glycyl-Lysine <=> alanine + glycine + lysine  (cytosol)

5. Metabolism (Formation/Degradation) of AlaHisAla (ALAHISALAr)
   2 H2O + Alanyl-Histidyl-Alanine <=> 2 alanine + histidine  (cytosol)

6. Metabolism (Formation/Degradation) of AlaLysThr (ALALYSTHRr)
   2 H2O + Alanyl-Lysine-Threonine <=> alanine + lysine + threonine  (cytosol)

7. Metabolism (Formation/Degradation) of ArgAlaPhe (ARGALAPHEr)
   2 H2O + Arginyl-Alanine-Phenylalanine <=> alanine + arginine + phenylalanine  (cytosol)

8. Metabolism (Formation/Degradation) of ArgAlaThr (ARGALATHRr)
   2 H2O + Arginyl-Alanyl-Threonine <=> alanine + arginine + threonine  (cytosol)

9. Metabolism (Formation/Degradation) of AspAlaArg (ASPALAARGr)
   2 H2O + Asparaginyl-Alanyl-Arginine <=> alanine + arginine + aspartate  (cytosol)

10. Metabolism (Formation/Degradation) of GluTrpAla (GLUTRPALAr)
   2 H2O + Glutamyl-Tryptophanyl-Alanine <=> alanine + glutamate + tryptophan  (cytosol)

11. Metabolism (Formation/Degradation) of HisGlnAla (HISGLNALAr)
   2 H2O + Histidyl-Glutaminyl-Alanine <=> alanine + glutamine + histidine  (cytosol)

12. Metabolism (Formation/Degradation) of HisLysAla (HISLYSALAr)
   2 H2O + Histidyl-Lysyl-Alanine <=> alanine + histidine + lysine  (cytosol)

13. Metabolism (Formation/Degradation) of LeuAlaArg (LEUALAARGr)
   2 H2O + Leucyl-Alanyl-Arginine <=> alanine + arginine + leucine  (cytosol)

14. Metabolism (Formation/Degradation) of PheLysAla (PHELYSALAr)
   2 H2O + Phenylalanyl-Lysyl-Alanine <=> alanine + lysine + phenylalanine  (cytosol)

15. Metabolism (Formation/Degradation) of SerArgAla (SERARGALAr)
   2 H2O + Seryl-Arginyl-Alanine <=> alanine + arginine + serine  (cytosol)

16. Metabolism (Formation/Degradation) of TrpAlaPro (TRPALAPROr)
   2 H2O + Tryptophanyl-Alanyl-Proline <=> alanine + proline + tryptophan  (cytosol)

17. Metabolism (Formation/Degradation) of TrpArgAla (TRPARGALAr)
   2 H2O + Tryptophanyl-Arginyl-Alanine <=> alanine + arginine + tryptophan  (cytosol)

18. Metabolism (Formation/Degradation) of TyrAla (TYRALAr)
   H2O + Tyrosyl-Alanine <=> alanine + tyrosine  (cytosol)

19. Metabolism (Formation/Degradation) of TyrAlaPhe (TYRALAPHEr)
   2 H2O + Tyrosyl-Alaninyl-Phenylalanine <=> alanine + phenylalanine + tyrosine  (cytosol)

20. Metabolism (Formation/Degradation) of ArgLeuPhe (ARGLEUPHEr)
   2 H2O + Arginyl-Leucyl-Phenylalanine <=> arginine + leucine + phenylalanine  (cytosol)

21. Metabolism (Formation/Degradation) of ArgAlaAla (ARGALAALAr)
   arginine + D-alanyl-D-alanine <=> H2O + Arginyl-Alanyl-Alanine  (cytosol)

22. Metabolism (Formation/Degradation) of ArgArg (ARGARGr)
   H2O + Arginyl-Arginine <=> 2 arginine  (cytosol)

23. Metabolism (Formation/Degradation) of ArgArgLys (ARGARGLYSr)
   2 H2O + Arginyl-Arginyl-Lysine <=> 2 arginine + lysine  (cytosol)

24. Metabolism (Formation/Degradation) of ArgArgMet (ARGARGMETr)
   2 H2O + Arginyl-Arginyl-Metheonine <=> 2 arginine + methionine  (cytosol)

25. Metabolism (Formation/Degradation) of ArgCysGly (ARGCYSGLYr)
   2 H2O + Arginyl-Cystinyl-Glycine <=> arginine + cysteine + glycine  (cytosol)

26. Metabolism (Formation/Degradation) of ArgCysSer (ARGCYSSERr)
   2 H2O + Arginyl-Cystinyl-Serine <=> arginine + cysteine + serine  (cytosol)

27. Metabolism (Formation/Degradation) of ArgGluGlu (ARGGLUGLUr)
   2 H2O + Arginyl-Glutamyl-Glutamate <=> arginine + 2 glutamate  (cytosol)

28. Metabolism (Formation/Degradation) of ArgGluPro (ARGGLUPROr)
   2 H2O + Arginyl-Glutamyl-Proline <=> arginine + glutamate + proline  (cytosol)

29. Metabolism (Formation/Degradation) of ArgGlyGly (ARGGLYGLYr)
   arginine + Glycyl-Glycine <=> H2O + Arginyl-Glycyl-Glycine  (cytosol)

30. Metabolism (Formation/Degradation) of ArgHisThr (ARGHISTHRr)
   2 H2O + Arginyl-Histidyl-Threonine <=> arginine + histidine + threonine  (cytosol)

31. Metabolism (Formation/Degradation) of ArgLysAsp (ARGLYSASPr)
   2 H2O + Arginyl-Lysyl-Aspartate <=> arginine + aspartate + lysine  (cytosol)

32. Metabolism (Formation/Degradation) of ArgPheArg (ARGPHEARGr)
   2 H2O + Arginyl-Phenylalanine-Arginine <=> 2 arginine + phenylalanine  (cytosol)

33. Metabolism (Formation/Degradation) of ArgProMet (ARGPROMETr)
   2 H2O + Arginyl-Prolyl-Methionine <=> arginine + methionine + proline  (cytosol)

34. Metabolism (Formation/Degradation) of ArgProThr (ARGPROTHRr)
   2 H2O + Arginyl-Prolyl-Threonine <=> arginine + proline + threonine  (cytosol)

35. Metabolism (Formation/Degradation) of ArgSerSer (ARGSERSERr)
   2 H2O + Arginyl-Seryl-Serine <=> arginine + 2 serine  (cytosol)

36. Metabolism (Formation/Degradation) of ArgtyrVal (ARGTYRVALr)
   2 H2O + Argtyrval <=> arginine + tyrosine + valine  (cytosol)

37. Metabolism (Formation/Degradation) of ArgValCys (ARGVALCYSr)
   2 H2O + Arginyl-Valyl-Cysteine <=> arginine + cysteine + valine  (cytosol)

38. Metabolism (Formation/Degradation) of ArgValTrp (ARGVALTRPr)
   2 H2O + Arginyl-Valyl-Tryptophan <=> arginine + tryptophan + valine  (cytosol)

39. Metabolism (Formation/Degradation) of AsnAsnArg (ASNASNARGr)
   2 H2O + Asparaginyl-Asparaginyl-Arginine <=> arginine + 2 asparagine  (cytosol)

40. Metabolism (Formation/Degradation) of GluArgLeu (GLUARGLEUr)
   2 H2O + Glutaminyl-Arginyl-Leucine <=> arginine + glutamate + leucine  (cytosol)

41. Metabolism (Formation/Degradation) of HisArgCys (HISARGCYSr)
   2 H2O + Histidyl-Arginyl-Cysteine <=> arginine + cysteine + histidine  (cytosol)

42. Metabolism (Formation/Degradation) of HisArgSer (HISARGSERr)
   2 H2O + Histidyl-Arginyl-Serine <=> arginine + histidine + serine  (cytosol)

43. Metabolism (Formation/Degradation) of HisPheArg (HISPHEARGr)
   2 H2O + Histidyl-Phenylalanyl-Arginine <=> arginine + histidine + phenylalanine  (cytosol)

44. Metabolism (Formation/Degradation) of IleArgIle (ILEARGILEr)
   2 H2O + Isoleucyl-Arginyl-Isoleucine <=> arginine + 2 isoleucine  (cytosol)

45. Metabolism (Formation/Degradation) of IleGlyArg (ILEGLYARGr)
   2 H2O + Isolecyl-Glycyl-Arginine <=> arginine + glycine + isoleucine  (cytosol)

46. Metabolism (Formation/Degradation) of IleSerArg (ILESERARGr)
   2 H2O + Isolecyl-Seryl-Arginine <=> arginine + isoleucine + serine  (cytosol)

47. Metabolism (Formation/Degradation) of LeuProArg (LEUPROARGr)
   2 H2O + Leucyl-Prolyl-Arginine <=> arginine + leucine + proline  (cytosol)

48. Metabolism (Formation/Degradation) of LeuTrpArg (LEUTRPARGr)
   2 H2O + Leucyl-Tryptophanyl-Arginine <=> arginine + leucine + tryptophan  (cytosol)

49. Metabolism (Formation/Degradation) of LysArgLeu (LYSARGLEUr)
   H+ + 2 H2O + Lysyl-Arginyl-Leucine <=> arginine + leucine + lysine  (cytosol)

50. Metabolism (Formation/Degradation) of LysTrpArg (LYSTRPARGr)
   2 H2O + Lysyl-Tryptophanyl-Arginine <=> arginine + lysine + tryptophan  (cytosol)

51. Metabolism (Formation/Degradation) of MetArgLeu (METARGLEUr)
   2 H2O + Methionyl-Arginyl-Leucine <=> arginine + leucine + methionine  (cytosol)

52. Metabolism (Formation/Degradation) of MetGlyArg (METGLYARGr)
   2 H2O + Methionyl-Glycyl-Arginine <=> arginine + glycine + methionine  (cytosol)

53. Metabolism (Formation/Degradation) of MetPheArg (METPHEARGr)
   2 H2O + Methionyl-Phenylalanyl-Arginine <=> arginine + methionine + phenylalanine  (cytosol)

54. Metabolism (Formation/Degradation) of PheProArg (PHEPROARGr)
   2 H2O + Phenylalanyl-Prolyl-Arginine <=> arginine + phenylalanine + proline  (cytosol)

55. Metabolism (Formation/Degradation) of ProArgAsp (PROARGASPr)
   2 H2O + Prolyl-Arginyl-Aspartate <=> arginine + aspartate + proline  (cytosol)

56. Metabolism (Formation/Degradation) of ProArgCys (PROARGCYSr)
   2 H2O + Prolyl-Arginyl-Cysteine <=> arginine + cysteine + proline  (cytosol)

57. Metabolism (Formation/Degradation) of ProLeuArg (PROLEUARGr)
   2 H2O + Prolyl-Leucyl-Arginine <=> arginine + leucine + proline  (cytosol)

58. Metabolism (Formation/Degradation) of ProProArg (PROPROARGr)
   2 H2O + Prolyl-Prolyl-Arginine <=> arginine + 2 proline  (cytosol)

59. Metabolism (Formation/Degradation) of SerArgTrp (SERARGTRPr)
   2 H2O + Seryl-Arginyl-Tryptophan <=> arginine + serine + tryptophan  (cytosol)

60. Metabolism (Formation/Degradation) of SerCysArg (SERCYSARGr)
   2 H2O + Seryl-Cysteinyl-Arginine <=> arginine + cysteine + serine  (cytosol)

61. Metabolism (Formation/Degradation) of ThrArgtyr (THRARGTYRr)
   2 H2O + Threonyl-Arginyl-Tyrosine <=> arginine + threonine + tyrosine  (cytosol)

62. Metabolism (Formation/Degradation) of ThrIleArg (THRILEARGr)
   2 H2O + Threonyl-Isoleucyl-Arginine <=> arginine + isoleucine + threonine  (cytosol)

63. Metabolism (Formation/Degradation) of ThrMetArg (THRMETARGr)
   2 H2O + Threonyl-Methionyl-Arginine <=> arginine + methionine + threonine  (cytosol)

64. Metabolism (Formation/Degradation) of ThrPheArg (THRPHEARGr)
   2 H2O + Threonyl-Phenylalanyl-Arginine <=> arginine + phenylalanine + threonine  (cytosol)

65. Metabolism (Formation/Degradation) of ThrSerArg (THRSERARGr)
   2 H2O + Threonyl-Seryl-Arginine <=> arginine + serine + threonine  (cytosol)

66. Metabolism (Formation/Degradation) of ThrThrArg (THRTHRARGr)
   2 H2O + Threonyl-Threonyl-Arginine <=> arginine + 2 threonine  (cytosol)

67. Metabolism (Formation/Degradation) of TrpMetArg (TRPMETARGr)
   2 H2O + Tryptophanyl-Methionyl-Arginine <=> arginine + methionine + tryptophan  (cytosol)

68. Metabolism (Formation/Degradation) of TyrArgGlu (TYRARGGLUr)
   2 H2O + Tyrosyl-Arginyl-Glutamate <=> arginine + glutamate + tyrosine  (cytosol)

69. Metabolism (Formation/Degradation) of TyrArgSer (TYRARGSERr)
   2 H2O + Tyrosyl-Arginyl-Serine <=> arginine + serine + tyrosine  (cytosol)

70. Metabolism (Formation/Degradation) of TyrAspArg (TYRASPARGr)
   2 H2O + Tyrosyl-Aspartyl-Arginine <=> arginine + aspartate + tyrosine  (cytosol)

71. Metabolism (Formation/Degradation) of TyrLeuArg (TYRLEUARGr)
   2 H2O + Tyrosyl-Leucyl-Arginine <=> arginine + leucine + tyrosine  (cytosol)

72. Metabolism (Formation/Degradation) of ValArgGly (VALARGGLYr)
   2 H2O + Valyl-Arginyl-Glycine <=> arginine + glycine + valine  (cytosol)

73. Metabolism (Formation/Degradation) of ValPheArg (VALPHEARGr)
   2 H2O + Valyl-Phenylalanyl-Arginine <=> arginine + phenylalanine + valine  (cytosol)

74. Metabolism (Formation/Degradation) of ValSerArg (VALSERARGr)
   2 H2O + Valyl-Seryl-Arginine <=> arginine + serine + valine  (cytosol)

75. Metabolism (Formation/Degradation) of CysSerMet (CYSSERMETr)
   2 H2O + Cystyl-Seryl-Methionine <=> cysteine + methionine + serine  (cytosol)

76. Metabolism (Formation/Degradation) of AsnCysCys (ASNCYSCYSr)
   2 H2O + Asparaginyl-Cysteinyl-Cysteine <=> asparagine + 2 cysteine  (cytosol)

77. Metabolism (Formation/Degradation) of AsnMetPro (ASNMETPROr)
   2 H2O + Asparaginyl-Methionyl-Proline <=> asparagine + methionine + proline  (cytosol)

78. Metabolism (Formation/Degradation) of AsnPheAsp (ASNPHEASPr)
   2 H2O + Asparaginyl-Phenylalanyl-Aspartate <=> asparagine + aspartate + phenylalanine  (cytosol)

79. Metabolism (Formation/Degradation) of AsnPheCys (ASNPHECYSr)
   2 H2O + Asparaginyl-Phenylalanyl-Cysteine <=> asparagine + cysteine + phenylalanine  (cytosol)

80. Metabolism (Formation/Degradation) of AsntyrGly (ASNTYRGLYr)
   2 H2O + Asparaginyl-Tyrosyl-Glycine <=> asparagine + glycine + tyrosine  (cytosol)

81. Metabolism (Formation/Degradation) of AsntyrPhe (ASNTYRPHEr)
   2 H2O + Asparaginyl-Tyrosyl-Phenylalanine <=> asparagine + phenylalanine + tyrosine  (cytosol)

82. Metabolism (Formation/Degradation) of AsntyrThr (ASNTYRTHRr)
   2 H2O + Asparaginyl-Tyrosyl-Threonine <=> asparagine + threonine + tyrosine  (cytosol)

83. Metabolism (Formation/Degradation) of AspAsnGlu (ASPASNGLUr)
   2 H2O + Aspartyl-Asparaginyl-Glutamate <=> asparagine + aspartate + glutamate  (cytosol)

84. Metabolism (Formation/Degradation) of AspValAsn (ASPVALASNr)
   2 H2O + Aspartyl-Valyl-Asparagine <=> asparagine + aspartate + valine  (cytosol)

85. Metabolism (Formation/Degradation) of CysAsnMet (CYSASNMETr)
   2 H2O + Cystyl-Asparaginyl-Methionine <=> asparagine + cysteine + methionine  (cytosol)

86. Metabolism (Formation/Degradation) of CystyrAsn (CYSTYRASNr)
   2 H2O + Cystyl-Tyrosyl-Asparagine <=> asparagine + cysteine + tyrosine  (cytosol)

87. Metabolism (Formation/Degradation) of GlnAsnGln (GLNASNGLNr)
   2 H2O + Glutaminyl-Asparaginyl-Glutamine <=> asparagine + 2 glutamine  (cytosol)

88. Metabolism (Formation/Degradation) of GluAsnLeu (GLUASNLEUr)
   2 H2O + Glutaminyl-Asparaginyl-Leucine <=> asparagine + glutamate + leucine  (cytosol)

89. Metabolism (Formation/Degradation) of GlyHisAsn (GLYHISASNr)
   2 H2O + Glycyl-Histidyl-Asparagine <=> asparagine + glycine + histidine  (cytosol)

90. Metabolism (Formation/Degradation) of IleAsnHis (ILEASNHISr)
   2 H2O + Isoleucyl-Asparaginyl-Histidine <=> asparagine + histidine + isoleucine  (cytosol)

91. Metabolism (Formation/Degradation) of LeuAsnAsp (LEUASNASPr)
   2 H2O + Leucyl-Asparaginyl-Aspartate <=> asparagine + aspartate + leucine  (cytosol)

92. Metabolism (Formation/Degradation) of MetAsntyr (METASNTYRr)
   2 H2O + Methionyl-Asparaginyl-Tyrosine <=> asparagine + methionine + tyrosine  (cytosol)

93. Metabolism (Formation/Degradation) of PheAsnMet (PHEASNMETr)
   2 H2O + Phenylalanyl-Asparaginyl-Methionine <=> asparagine + methionine + phenylalanine  (cytosol)

94. Metabolism (Formation/Degradation) of PhePheAsn (PHEPHEASNr)
   2 H2O + Phenylalanyl-Phenylalaninyl-Asparagine <=> asparagine + 2 phenylalanine  (cytosol)

95. Metabolism (Formation/Degradation) of ProAsnCys (PROASNCYSr)
   2 H2O + Prolyl-Asparaginyl-Cysteine <=> asparagine + cysteine + proline  (cytosol)

96. Metabolism (Formation/Degradation) of ThrAsntyr (THRASNTYRr)
   2 H2O + Threonyl-Asparaginyl-Tyrosine <=> asparagine + threonine + tyrosine  (cytosol)

97. Metabolism (Formation/Degradation) of ValHisAsn (VALHISASNr)
   2 H2O + Valyl-Histidyl-Asparagine <=> asparagine + histidine + valine  (cytosol)

98. Metabolism (Formation/Degradation) of AspHisCys (ASPHISCYSr)
   2 H2O + Aspartyl-Histidyl-Cysteine <=> aspartate + cysteine + histidine  (cytosol)

99. Metabolism (Formation/Degradation) of AspGlu (ASPGLUr)
   H2O + Aspartyl-Glutamate <=> aspartate + glutamate  (cytosol)

100. Metabolism (Formation/Degradation) of AspGluPro (ASPGLUPROr)
   2 H2O + Aspartyl-Glutamyl-Proline <=> aspartate + glutamate + proline  (cytosol)

101. Metabolism (Formation/Degradation) of AspGluTrp (ASPGLUTRPr)
   2 H2O + Aspartyl-Glutamyl-Tryptophan <=> aspartate + glutamate + tryptophan  (cytosol)

102. Metabolism (Formation/Degradation) of AspHisPro (ASPHISPROr)
   2 H2O + Aspartyl-Histidyl-Proline <=> aspartate + histidine + proline  (cytosol)

103. Metabolism (Formation/Degradation) of AspLysGlu (ASPLYSGLUr)
   2 H2O + Aspartyl-Lysyl-Glutamate <=> aspartate + glutamate + lysine  (cytosol)

104. Metabolism (Formation/Degradation) of AspLysHis (ASPLYSHISr)
   2 H2O + Aspartyl-Lysyl-Histidine <=> aspartate + histidine + lysine  (cytosol)

105. Metabolism (Formation/Degradation) of AspMetAsp (ASPMETASPr)
   2 H2O + Aspartyl-Methionyl-Aspartate <=> 2 aspartate + methionine  (cytosol)

106. Metabolism (Formation/Degradation) of AspProLys (ASPPROLYSr)
   2 H2O + Aspartyl-Prolyl-Lysine <=> aspartate + lysine + proline  (cytosol)

107. Metabolism (Formation/Degradation) of CysAspPhe (CYSASPPHEr)
   2 H2O + Cystyl-Aspartyl-Phenylalanine <=> aspartate + cysteine + phenylalanine  (cytosol)

108. Metabolism (Formation/Degradation) of HisAsp (HISASPr)
   H2O + Histidyl-Aspartate <=> aspartate + histidine  (cytosol)

109. Metabolism (Formation/Degradation) of IleAsp (ILEASPr)
   H2O + Isolecyl-Aspartate <=> aspartate + isoleucine  (cytosol)

110. Metabolism (Formation/Degradation) of LeuAspLys (LEUASPLYSr)
   2 H2O + Leucyl-Aspartyl-Lysine <=> aspartate + leucine + lysine  (cytosol)

111. Metabolism (Formation/Degradation) of PheAsp (PHEASPr)
   H2O + Phenylalanyl-Aspartate <=> aspartate + phenylalanine  (cytosol)

112. Metabolism (Formation/Degradation) of PheLeuAsp (PHELEUASPr)
   2 H2O + Phenylalanyl-Leucyl-Aspartate <=> aspartate + leucine + phenylalanine  (cytosol)

113. Metabolism (Formation/Degradation) of TrpAspAsp (TRPASPASPr)
   2 H2O + Tryptophanyl-Aspartyl-Aspartate <=> 2 aspartate + tryptophan  (cytosol)

114. Metabolism (Formation/Degradation) of TrpValAsp (TRPVALASPr)
   2 H2O + Tryptophanyl-Valyl-Aspartate <=> aspartate + tryptophan + valine  (cytosol)

115. Metabolism (Formation/Degradation) of TrpGlyAsp (TRPGLYASPr)
   2 H2O + Tryptophanyl-Glycyl-Aspartate <=> aspartate + glycine + tryptophan  (cytosol)

116. Metabolism (Formation/Degradation) of GlyHisLys (GLYHISLYSr)
   2 H2O + Glycyl-Histidyl-Lysine <=> glycine + histidine + lysine  (cytosol)

117. Metabolism (Formation/Degradation) of GlyLysCys (GLYLYSCYSr)
   2 H2O + Glycyl-Lysyl-Cysteine <=> cysteine + glycine + lysine  (cytosol)

118. Metabolism (Formation/Degradation) of CysCys (CYSCYSr)
   H2O + Cystyl-Cysteine <=> 2 cysteine  (cytosol)

119. Metabolism (Formation/Degradation) of CysGlnMet (CYSGLNMETr)
   2 H2O + Cystyl-Glutaminyl-Methionine <=> cysteine + glutamine + methionine  (cytosol)

120. Metabolism (Formation/Degradation) of CysGluHis (CYSGLUHISr)
   2 H2O + Cystyl-Glutamyl-Histidine <=> cysteine + glutamate + histidine  (cytosol)

121. Metabolism (Formation/Degradation) of CysGluTrp (CYSGLUTRPr)
   2 H2O + Cystyl-Glutamyl-Tryptophan <=> cysteine + glutamate + tryptophan  (cytosol)

122. Metabolism (Formation/Degradation) of CysLeuThr (CYSLEUTHRr)
   2 H2O + Cystyl-Leucyl-Threonine <=> cysteine + leucine + threonine  (cytosol)

123. Metabolism (Formation/Degradation) of HisCysCys (HISCYSCYSr)
   2 H2O + Histidyl-Cystyl-Cysteine <=> 2 cysteine + histidine  (cytosol)

124. Metabolism (Formation/Degradation) of LysCysHis (LYSCYSHISr)
   2 H2O + Lysyl-Cysteinyl-Histidine <=> cysteine + histidine + lysine  (cytosol)

125. Metabolism (Formation/Degradation) of ProCys (PROCYSr)
   H2O + Prolyl-Cysteine <=> cysteine + proline  (cytosol)

126. Metabolism (Formation/Degradation) of TyrCysGly (TYRCYSGLYr)
   2 H2O + Tyrosyl-Cysteinyl-Glycine <=> cysteine + glycine + tyrosine  (cytosol)

127. Metabolism (Formation/Degradation) of TyrCysThr (TYRCYSTHRr)
   2 H2O + Tyrosyl-Cysteinyl-Threonine <=> cysteine + threonine + tyrosine  (cytosol)

128. Metabolism (Formation/Degradation) of GluThr (GLUTHRr)
   H2O + Glutamyl-Threonine <=> glutamate + threonine  (cytosol)

129. Metabolism (Formation/Degradation) of GlnProGlu (GLNPROGLUr)
   2 H2O + Glutaminyl-Prolyl-Glutamate <=> glutamate + glutamine + proline  (cytosol)

130. Metabolism (Formation/Degradation) of GlnTrpGlu (GLNTRPGLUr)
   2 H2O + Glutaminyl-Tryptophanyl-Glutamate <=> glutamate + glutamine + tryptophan  (cytosol)

131. Metabolism (Formation/Degradation) of GluGlu (GLUGLUr)
   H2O + Glutamyl-Glutamate <=> 2 glutamate  (cytosol)

132. Metabolism (Formation/Degradation) of GluIleLys (GLUILELYSr)
   2 H2O + Glutamyl-Isoleucyl-Lysine <=> glutamate + isoleucine + lysine  (cytosol)

133. Metabolism (Formation/Degradation) of GluLeu (GLULEUr)
   H2O + Glutamyl-Leucine <=> glutamate + leucine  (cytosol)

134. Metabolism (Formation/Degradation) of GluMet (GLUMETr)
   H2O + Glutamyl-Methionine <=> glutamate + methionine  (cytosol)

135. Metabolism (Formation/Degradation) of GluMetHis (GLUMETHISr)
   2 H2O + Glutamyl-Methioninyl-Histidine <=> glutamate + histidine + methionine  (cytosol)

136. Metabolism (Formation/Degradation) of GluThrLys (GLUTHRLYSr)
   2 H2O + Glutamyl-Threonyl-Lysine <=> glutamate + lysine + threonine  (cytosol)

137. Metabolism (Formation/Degradation) of HisGlu (HISGLUr)
   H2O + Histidyl-Glutamate <=> glutamate + histidine  (cytosol)

138. Metabolism (Formation/Degradation) of HisGluGln (HISGLUGLNr)
   2 H2O + Histidyl-Glutamyl-Glutamine <=> glutamate + glutamine + histidine  (cytosol)

139. Metabolism (Formation/Degradation) of HisLysGlu (HISLYSGLUr)
   2 H2O + Histidyl-Lysyl-Glutamate <=> glutamate + histidine + lysine  (cytosol)

140. Metabolism (Formation/Degradation) of IleGlnGlu (ILEGLNGLUr)
   2 H2O + Isolecyl-Glutaminyl-Glutamate <=> glutamate + glutamine + isoleucine  (cytosol)

141. Metabolism (Formation/Degradation) of LysGluGlu (LYSGLUGLUr)
   2 H2O + Lysyl-Glutamyl-Glutamate <=> 2 glutamate + lysine  (cytosol)

142. Metabolism (Formation/Degradation) of ProGluLys (PROGLULYSr)
   2 H2O + Prolyl-Glutamatsyl-Lysine <=> glutamate + lysine + proline  (cytosol)

143. Metabolism (Formation/Degradation) of SerGlyGlu (SERGLYGLUr)
   2 H2O + Seryl-Glycyl-Glutamate <=> glutamate + glycine + serine  (cytosol)

144. Metabolism (Formation/Degradation) of ThrGlnGlu (THRGLNGLUr)
   2 H2O + Threonyl-Glutaminyl-Glutamate <=> glutamate + glutamine + threonine  (cytosol)

145. Metabolism (Formation/Degradation) of TrpGluGly (TRPGLUGLYr)
   2 H2O + Tryptophanyl-Glutamyl-Glycine <=> glutamate + glycine + tryptophan  (cytosol)

146. Metabolism (Formation/Degradation) of TrpGluLeu (TRPGLULEUr)
   2 H2O + Tryptophanyl-Glutamyl-Leucine <=> glutamate + leucine + tryptophan  (cytosol)

147. Metabolism (Formation/Degradation) of TrpGluPro (TRPGLUPROr)
   2 H2O + Tryptophanyl-Glutamyl-Proline <=> glutamate + proline + tryptophan  (cytosol)

148. Metabolism (Formation/Degradation) of TrpGlutyr (TRPGLUTYRr)
   2 H2O + Tryptophanyl-Glutamyl-Tyrosine <=> glutamate + tryptophan + tyrosine  (cytosol)

149. Metabolism (Formation/Degradation) of TrpThrGlu (TRPTHRGLUr)
   2 H2O + Tryptophanyl-Threonyl-Glutamate <=> glutamate + threonine + tryptophan  (cytosol)

150. Metabolism (Formation/Degradation) of TyrGlu (TYRGLUr)
   H2O + Tyrosyl-Glutamate <=> glutamate + tyrosine  (cytosol)

151. Metabolism (Formation/Degradation) of GlntyrLeu (GLNTYRLEUr)
   2 H2O + Glutaminyl-Tyrosyl-Leucine <=> glutamine + leucine + tyrosine  (cytosol)

152. Metabolism (Formation/Degradation) of GlnHisHis (GLNHISHISr)
   2 H2O + Glutaminyl-Histidyl-Histidine <=> glutamine + 2 histidine  (cytosol)

153. Metabolism (Formation/Degradation) of GlnHisLys (GLNHISLYSr)
   2 H2O + Glutaminyl-Histidyl-Lysine <=> glutamine + histidine + lysine  (cytosol)

154. Metabolism (Formation/Degradation) of GlnLysLys (GLNLYSLYSr)
   2 H2O + Glutaminyl-Lysyl-Lysine <=> glutamine + 2 lysine  (cytosol)

155. Metabolism (Formation/Degradation) of GlnLysTrp (GLNLYSTRPr)
   2 H2O + Glutaminyl-Lysyl-Tryptophan <=> glutamine + lysine + tryptophan  (cytosol)

156. Metabolism (Formation/Degradation) of HisMetGln (HISMETGLNr)
   2 H2O + Histidyl-Methionyl-Glutamine <=> glutamine + histidine + methionine  (cytosol)

157. Metabolism (Formation/Degradation) of LysGlnPhe (LYSGLNPHEr)
   2 H2O + Lysyl-Glutaminyl-Phenylalanine <=> glutamine + lysine + phenylalanine  (cytosol)

158. Metabolism (Formation/Degradation) of MetGlntyr (METGLNTYRr)
   2 H2O + Methionyl-Glutaminyl-Tyrosine <=> glutamine + methionine + tyrosine  (cytosol)

159. Metabolism (Formation/Degradation) of PheGlnPhe (PHEGLNPHEr)
   2 H2O + Phenylalanyl-Glutaminyl-Phenylalanine <=> glutamine + 2 phenylalanine  (cytosol)

160. Metabolism (Formation/Degradation) of PhetyrGln (PHETYRGLNr)
   2 H2O + Phenylalanyl-Tyrosinyl-Glutamine <=> glutamine + phenylalanine + tyrosine  (cytosol)

161. Metabolism (Formation/Degradation) of ProGlnPro (PROGLNPROr)
   2 H2O + Prolyl-Glutaminyl-Proline <=> glutamine + 2 proline  (cytosol)

162. Metabolism (Formation/Degradation) of ProValGln (PROVALGLNr)
   2 H2O + Prolyl-Valyl-Glutamine <=> glutamine + proline + valine  (cytosol)

163. Metabolism (Formation/Degradation) of ThrGlntyr (THRGLNTYRr)
   2 H2O + Threonyl-Glutaminyl-Tyrosine <=> glutamine + threonine + tyrosine  (cytosol)

164. Metabolism (Formation/Degradation) of TrpGlnGln (TRPGLNGLNr)
   2 H2O + Tryptophanyl-Glutaminyl-Glutamine <=> 2 glutamine + tryptophan  (cytosol)

165. Metabolism (Formation/Degradation) of TrptyrGln (TRPTYRGLNr)
   2 H2O + Tryptophanyl-Tyrosyl-Glutamine <=> glutamine + tryptophan + tyrosine  (cytosol)

166. Metabolism (Formation/Degradation) of HisTrpHis (HISTRPHISr)
   2 H2O + Histidyl-Tryptophanyl-Histidine <=> 2 histidine + tryptophan  (cytosol)

167. Metabolism (Formation/Degradation) of GlyValHis (GLYVALHISr)
   2 H2O + Glycyl-Valyl-Histidine <=> glycine + histidine + valine  (cytosol)

168. Metabolism (Formation/Degradation) of GlyLysPhe (GLYLYSPHEr)
   2 H2O + Glycyl-Lysyl-Phenylalanine <=> glycine + lysine + phenylalanine  (cytosol)

169. Metabolism (Formation/Degradation) of GlytyrLys (GLYTYRLYSr)
   2 H2O + Glycyl-Tyrosyl-Lysine <=> glycine + lysine + tyrosine  (cytosol)

170. Metabolism (Formation/Degradation) of HisGlyLys (HISGLYLYSr)
   2 H2O + Histidyl-Lysyl-Lysine <=> glycine + histidine + lysine  (cytosol)

171. Metabolism (Formation/Degradation) of TrpGlyVal (TRPGLYVALr)
   2 H2O + Tryptophanyl-Glycyl-Valine <=> glycine + tryptophan + valine  (cytosol)

172. Metabolism (Formation/Degradation) of IleTrptyr (ILETRPTYRr)
   2 H2O + Isolecyl-Tryptophanyl-Tyrosine <=> isoleucine + tryptophan + tyrosine  (cytosol)

173. Metabolism (Formation/Degradation) of HisLysIle (HISLYSILEr)
   2 H2O + Histidyl-Lysyl-Isoleucine <=> histidine + isoleucine + lysine  (cytosol)

174. Metabolism (Formation/Degradation) of HisHisLys (HISHISLYSr)
   2 H2O + Histidyl-Histidyl-Lysine <=> 2 histidine + lysine  (cytosol)

175. Metabolism (Formation/Degradation) of HisLysThr (HISLYSTHRr)
   2 H2O + Histidyl-Lysyl-Threonine <=> histidine + lysine + threonine  (cytosol)

176. Metabolism (Formation/Degradation) of HisLysVal (HISLYSVALr)
   2 H2O + Histidyl-Lysyl-Valine <=> histidine + lysine + valine  (cytosol)

177. Metabolism (Formation/Degradation) of HisMet (HISMETr)
   H2O + Histidyl-Methionine <=> histidine + methionine  (cytosol)

178. Metabolism (Formation/Degradation) of HisProLys (HISPROLYSr)
   2 H2O + Histidyl-Prolyl-Lysine <=> histidine + lysine + proline  (cytosol)

179. Metabolism (Formation/Degradation) of MetHisLys (METHISLYSr)
   2 H2O + Methionyl-Histidyl-Lysine <=> histidine + lysine + methionine  (cytosol)

180. Metabolism (Formation/Degradation) of PheLeuHis (PHELEUHISr)
   2 H2O + Phenylalanyl-Leucyl-Histidine <=> histidine + leucine + phenylalanine  (cytosol)

181. Metabolism (Formation/Degradation) of ProHis (PROHISr)
   H2O + Prolyl-Histidine <=> histidine + proline  (cytosol)

182. Metabolism (Formation/Degradation) of ProHistyr (PROHISTYRr)
   2 H2O + Prolyl-Histidyl-Tyrosine <=> H+ + histidine + proline + tyrosine  (cytosol)

183. Metabolism (Formation/Degradation) of SerLysHis (SERLYSHISr)
   2 H2O + Seryl-Lysyl-Histidine <=> histidine + lysine + serine  (cytosol)

184. Metabolism (Formation/Degradation) of SerTrpHis (SERTRPHISr)
   2 H2O + Seryl-Tryptophanyl-Histidine <=> histidine + serine + tryptophan  (cytosol)

185. Metabolism (Formation/Degradation) of ThrHisHis (THRHISHISr)
   2 H2O + Threonyl-Histidinyl-Histidine <=> 2 histidine + threonine  (cytosol)

186. Metabolism (Formation/Degradation) of TrpHisMet (TRPHISMETr)
   2 H2O + Tryptophanyl-Histidyl-Methionine <=> histidine + methionine + tryptophan  (cytosol)

187. Metabolism (Formation/Degradation) of MetMetIle (METMETILEr)
   2 H2O + Methionyl-Methionyl-Isoleucine <=> isoleucine + 2 methionine  (cytosol)

188. Metabolism (Formation/Degradation) of IleProLys (ILEPROLYSr)
   2 H2O + Isolecyl-Prolyl-Lysine <=> isoleucine + lysine + proline  (cytosol)

189. Metabolism (Formation/Degradation) of LysPheIle (LYSPHEILEr)
   2 H2O + Lysyl-Phenylalanyl-Isoleucine <=> isoleucine + lysine + phenylalanine  (cytosol)

190. Metabolism (Formation/Degradation) of LystyrIle (LYSTYRILEr)
   2 H2O + Lysyl-Tyrosyl-Isoleucine <=> isoleucine + lysine + tyrosine  (cytosol)

191. Metabolism (Formation/Degradation) of TrpIleLys (TRPILELYSr)
   2 H2O + Tryptophanyl-Isoleucyl-Lysine <=> isoleucine + lysine + tryptophan  (cytosol)

192. Metabolism (Formation/Degradation) of TrpIleTrp (TRPILETRPr)
   2 H2O + Tryptophanyl-Isoleucyl-Tryptophan <=> isoleucine + 2 tryptophan  (cytosol)

193. Metabolism (Formation/Degradation) of TrpThrIle (TRPTHRILEr)
   2 H2O + Tryptophanyl-Threonyl-Isoleucine <=> isoleucine + threonine + tryptophan  (cytosol)

194. Metabolism (Formation/Degradation) of PhePheThr (PHEPHETHRr)
   2 H2O + Phenylalanyl-Phenylalaninyl-Threonine <=> 2 phenylalanine + threonine  (cytosol)

195. Metabolism (Formation/Degradation) of LysValPhe (LYSVALPHEr)
   2 H2O + Lysyl-Valyl-Phenylalanine <=> lysine + phenylalanine + valine  (cytosol)

196. Metabolism (Formation/Degradation) of LysLysLys (LYSLYSLYSr)
   2 H2O + Lysyl-Lysyl-Lysine <=> 3 lysine  (cytosol)

197. Metabolism (Formation/Degradation) of LysValTrp (LYSVALTRPr)
   2 H2O + Lysyl-Valyl-Tryptophan <=> lysine + tryptophan + valine  (cytosol)

198. Metabolism (Formation/Degradation) of PheLysPro (PHELYSPROr)
   2 H2O + Phenylalanyl-Lysyl-Proline <=> lysine + phenylalanine + proline  (cytosol)

199. Metabolism (Formation/Degradation) of PheThrLys (PHETHRLYSr)
   2 H2O + Phenylalanyl-Threonyl-Lysine <=> lysine + phenylalanine + threonine  (cytosol)

200. Metabolism (Formation/Degradation) of PhetyrLys (PHETYRLYSr)
   2 H2O + Phenylalanyl-Tyrosinyl-Lysine <=> lysine + phenylalanine + tyrosine  (cytosol)

201. Metabolism (Formation/Degradation) of ProLysPro (PROLYSPROr)
   2 H2O + Prolyl-Lysyl-Proline <=> lysine + 2 proline  (cytosol)

202. Metabolism (Formation/Degradation) of ProTrpLys (PROTRPLYSr)
   2 H2O + Prolyl-Tryptophanyl-Lysine <=> lysine + proline + tryptophan  (cytosol)

203. Metabolism (Formation/Degradation) of SerPheLys (SERPHELYSr)
   2 H2O + Seryl-Phenylalanyl-Lysine <=> lysine + phenylalanine + serine  (cytosol)

204. Metabolism (Formation/Degradation) of TrpLys (TRPLYSr)
   H2O + Tryptophanyl-Lysine <=> lysine + tryptophan  (cytosol)

205. Metabolism (Formation/Degradation) of ValLystyr (VALLYSTYRr)
   2 H2O + Valyl-Lysyl-Tyrosine <=> lysine + tyrosine + valine  (cytosol)

206. Metabolism (Formation/Degradation) of Leutyrtyr (LEUTYRTYRr)
   2 H2O + Leucyl-Tyrosyl-Tyrosine <=> leucine + 2 tyrosine  (cytosol)

207. Metabolism (Formation/Degradation) of LeuLeuTrp (LEULEUTRPr)
   2 H2O + Leucyl-Leucyl-Tryptophan <=> 2 leucine + tryptophan  (cytosol)

208. Metabolism (Formation/Degradation) of LeuPro (LEUPROr)
   H2O + Leucyl-Proline <=> leucine + proline  (cytosol)

209. Metabolism (Formation/Degradation) of LeuSerTrp (LEUSERTRPr)
   2 H2O + Leucyl-Seryl-Tryptophan <=> leucine + serine + tryptophan  (cytosol)

210. Metabolism (Formation/Degradation) of LeuTrp (LEUTRPr)
   H2O + Leucyl-Tryptophan <=> leucine + tryptophan  (cytosol)

211. Metabolism (Formation/Degradation) of LeuVal (LEUVALr)
   H2O + Leucyl-Valine <=> leucine + valine  (cytosol)

212. Metabolism (Formation/Degradation) of PheLeu (PHELEUr)
   H2O + Phenylalanyl-Leucine <=> leucine + phenylalanine  (cytosol)

213. Metabolism (Formation/Degradation) of PheTrpLeu (PHETRPLEUr)
   2 H2O + Phenylalanyl-Tryptophanyl-Leucine <=> leucine + phenylalanine + tryptophan  (cytosol)

214. Metabolism (Formation/Degradation) of TrpLeuVal (TRPLEUVALr)
   2 H2O + Tryptophanyl-Leucyl-Valine <=> leucine + tryptophan + valine  (cytosol)

215. Metabolism (Formation/Degradation) of TrpProLeu (TRPPROLEUr)
   2 H2O + Tryptophanyl-Prolyl-Leucine <=> leucine + proline + tryptophan  (cytosol)

216. Metabolism (Formation/Degradation) of ValLeuPhe (VALLEUPHEr)
   2 H2O + Valyl-Leucyl-Phenylalanine <=> leucine + phenylalanine + valine  (cytosol)

217. Metabolism (Formation/Degradation) of MetTrpPhe (METTRPPHEr)
   2 H2O + Methionyl-Tryptophanyl-Phenylalanine <=> methionine + phenylalanine + tryptophan  (cytosol)

218. Metabolism (Formation/Degradation) of ThrtyrMet (THRTYRMETr)
   2 H2O + Threonyl-Tyrosyl-Methionine <=> methionine + threonine + tyrosine  (cytosol)

219. Metabolism (Formation/Degradation) of TrpMetVal (TRPMETVALr)
   2 H2O + Tryptophanyl-Methionyl-Valine <=> methionine + tryptophan + valine  (cytosol)

220. Metabolism (Formation/Degradation) of TyrValMet (TYRVALMETr)
   2 H2O + Tyrosyl-Valyl-Methionine <=> methionine + tyrosine + valine  (cytosol)

221. Metabolism (Formation/Degradation) of Phetyr (PHETYRr)
   H2O + Phenylalanyl-Tyrosine <=> phenylalanine + tyrosine  (cytosol)

222. Metabolism (Formation/Degradation) of PhePhe (PHEPHEr)
   H2O + Phenylalanyl-Phenylalanine <=> 2 phenylalanine  (cytosol)

223. Metabolism (Formation/Degradation) of PheSerTrp (PHESERTRPr)
   2 H2O + Phenylalanyl-Seryl-Tryptophan <=> phenylalanine + serine + tryptophan  (cytosol)

224. Metabolism (Formation/Degradation) of ProPhe (PROPHEr)
   H2O + Prolyl-Phenylalanine <=> phenylalanine + proline  (cytosol)

225. Metabolism (Formation/Degradation) of TrpPhe (TRPPHEr)
   H2O + Tryptophanyl-Phenylalanine <=> phenylalanine + tryptophan  (cytosol)

226. Metabolism (Formation/Degradation) of TyrPhetyr (TYRPHETYRr)
   2 H2O + Tyrosyl-Phenylalanyl-Tyrosine <=> phenylalanine + 2 tyrosine  (cytosol)

227. Metabolism (Formation/Degradation) of TyrTrpPhe (TYRTRPPHEr)
   2 H2O + Tyrosyl-Tryptophanyl-Phenylalanine <=> phenylalanine + tryptophan + tyrosine  (cytosol)

228. Metabolism (Formation/Degradation) of ValTrpPhe (VALTRPPHEr)
   2 H2O + Valyl-Tryptophanyl-Phenylalanine <=> phenylalanine + tryptophan + valine  (cytosol)

229. Metabolism (Formation/Degradation) of ProTrpThr (PROTRPTHRr)
   2 H2O + Prolyl-Tryptophanyl-Threonine <=> proline + threonine + tryptophan  (cytosol)

230. Metabolism (Formation/Degradation) of ProProPro (PROPROPROr)
   2 H2O + Prolyl-Prolyl-Proline <=> 3 proline  (cytosol)

231. Metabolism (Formation/Degradation) of TrpProVal (TRPPROVALr)
   2 H2O + Tryptophanyl-Prolyl-Valine <=> proline + tryptophan + valine  (cytosol)

232. Metabolism (Formation/Degradation) of ValProTrp (VALPROTRPr)
   2 H2O + Valyl-Prolyl-Tryptophan <=> proline + tryptophan + valine  (cytosol)

233. Metabolism (Formation/Degradation) of TrpGlyLeu (TRPGLYLEUr)
   tryptophan + Glycylleucine <=> H2O + Tryptophanyl-Glycyl-Leucine  (cytosol)

234. Metabolism (Formation/Degradation) of TrpGlyPhe (TRPGLYPHEr)
   tryptophan + Glycyl-Phenylalanine <=> H2O + Tryptophanyl-Glycyl-Phenylalanine  (cytosol)

235. Metabolism (Formation/Degradation) of TrpProGly (TRPPROGLYr)
   tryptophan + L-Prolinylglycine <=> H+ + H2O + Tryptophanyl-Prolyl-Glycine  (cytosol)

236. Metabolism (Formation/Degradation) of TrpSertyr (TRPSERTYRr)
   2 H2O + Tryptophanyl-Seryl-Tyrosine <=> serine + tryptophan + tyrosine  (cytosol)

237. Metabolism (Formation/Degradation) of TrpThrtyr (TRPTHRTYRr)
   2 H2O + Tryptophanyl-Threonyl-Tyrosine <=> threonine + tryptophan + tyrosine  (cytosol)

238. Metabolism (Formation/Degradation) of TyrThr (TYRTHRr)
   H2O + Tyrosyl-Threonine <=> threonine + tyrosine  (cytosol)

239. Metabolism (Formation/Degradation) of Trptyrtyr (TRPTYRTYRr)
   2 H2O + Tryptophanyl-Tyrosyl-Tyrosine <=> tryptophan + 2 tyrosine  (cytosol)

240. Metabolism (Formation/Degradation) of ValTrpVal (VALTRPVALr)
   2 H2O + Valyl-Tryptophanyl-Valine <=> tryptophan + 2 valine  (cytosol)

241. Metabolism (Formation/Degradation) of ValVal (VALVALr)
   H2O + Valyl-Valine <=> 2 valine  (cytosol)

242. Metabolism (Formation/Degradation) of Tyrtyr (TYRTYRr)
   H2O + Tyrosyl-Tyrosine <=> 2 tyrosine  (cytosol)